AGORA2 Clostridium baratii 796 15: Methionine and cysteine metabolism
Organism: Clostridium baratii 796 15
14 reactions and 14 genes.

reaction | equation | compartment | EC | gene rule | PMID
AHC: Adenosylhomocysteinase | S-Adenosyl-L-homocysteine + Water ⇌ Adenosine + L-homocysteine | cytosol | 3.3.1.1 | A1M12_RS02465 | -
AHSERL3: O-Acetyl-L-homoserine acetate-lyase | O-Acetyl-L-homoserine + Reduced thioredoxin + thiosulfate(2-) ⇌ Acetate + proton + L-homocysteine + Sulfite + Oxidized thioredoxin | cytosol | 2.5.1.49 | A1M12_RS05200 | -
CYSS3r: cysteine synthase (Thiosulfate) | O-Acetyl-L-serine + Reduced thioredoxin + thiosulfate(2-) ⇌ Acetate + L-cysteine + proton + Sulfite + Oxidized thioredoxin | cytosol | 2.5.1.47 | A1M12_RS13400 | -
METSOXR1r: L-methionine-S-oxide reductase, reversible | L-Methionine Sulfoxide + Reduced thioredoxin ⇌ Water + L-methionine + Oxidized thioredoxin | cytosol | 1.8.4.13, 1.8.4.14 | A1M12_RS11675 | -
METAT: Methionine Adenosyltransferase | ATP + Water + L-methionine → S-Adenosyl-L-methionine + hydrogenphosphate + Diphosphate | cytosol | 2.5.1.6 | A1M12_RS03550 | -
METSr: 5-MethyltetrahydrofolateL-homocysteine S-methyltransferase | 5-Methyltetrahydrofolate + L-homocysteine ⇌ proton + L-methionine + 5,6,7,8-Tetrahydrofolate | cytosol | 2.1.1.13 | A1M12_RS02175 or A1M12_RS02180 | -
AHCYSNS_r: S-adenosylhomocysteine nucleosidase reversible | S-Adenosyl-L-homocysteine + Water ⇌ Adenine + S-Ribosyl-L-homocysteine | cytosol | 3.2.2.9 | (A1M12_RS11445 or A1M12_RS05220) and (A1M12_RS11445 or A1M12_RS05220) | -
RHCCE: S-ribosylhomocysteine cleavage enzyme | S-Ribosyl-L-homocysteine → 4,5-dihydroxy-2,3-pentanedione + L-homocysteine | cytosol | 4.4.1.21 | A1M12_RS02185 | -
AHSERL2: O-acetylhomoserine (thiol)-lyase | O-Acetyl-L-homoserine + Hydrogen sulfide → Acetate + proton + L-homocysteine | cytosol | 2.5.1.49 | A1M12_RS05200 | -
HSST: homoserine O-succinyltransferase | L-homoserine + Succinyl-CoA → Coenzyme A + O-Succinyl-L-homoserine | cytosol | 2.3.1.46 | A1M12_RS14245 | -
SHSL2: O-succinylhomoserine lyase (H2S), irreversible | Hydrogen sulfide + O-Succinyl-L-homoserine → proton + L-homocysteine + Succinate | cytosol | 4.2.99.9 | A1M12_RS05200 | -
SERATi: Serine acetyltransferase (EC 2.3.1.30) | Acetyl-CoA + L-serine → O-Acetyl-L-serine + Coenzyme A | cytosol | 2.3.1.30 | A1M12_RS13405 | -
CYSS: cysteine synthase | O-Acetyl-L-serine + Hydrogen sulfide → Acetate + L-cysteine + proton | cytosol | 2.5.1.47 | A1M12_RS13400 | -
r0060: L-Serine Ammonia-Lyase Ec:4.3.1.17 | L-serine → Ammonium + Pyruvate | cytosol | 4.3.1.17 | A1M12_RS13270 and A1M12_RS13265 | -

Genes: A1M12_RS02465, A1M12_RS11445, A1M12_RS05220, A1M12_RS05200, A1M12_RS13400, A1M12_RS14245, A1M12_RS03550, A1M12_RS11675, A1M12_RS02175, A1M12_RS02180, A1M12_RS02185, A1M12_RS13405, A1M12_RS13270, A1M12_RS13265